Fructose and mannose metabolism in Clostridioides mangenotii LM2
Subsystem of AGORA2 Clostridioides mangenotii LM2, a genome-scale metabolic model of Clostridioides mangenotii LM2, version 2.01. It holds 4 reactions and 4 genes.

1. D-Fructose 1-Phosphate D-Glyceraldehyde-3-Phosphate-Lyase, EC 4.1.2.13
   D-Fructose 1-phosphate ⇌ Dihydroxyacetone phosphate + D-Glyceraldehyde  (cytosol)
   Genes: P160_RS0112875
   Rhea 30854; KEGG R02568; MetaNetX MNXR99460

2. Mannose-1-Phosphate Guanylyltransferase (GDP), EC 2.7.7.22
   GDP + proton + D-Mannose 1-phosphate → GDP-alpha-D-mannose(2-) + hydrogenphosphate  (cytosol)
   Genes: P160_RS0103910
   Rhea 12908; KEGG R00883; MetaNetX MNXR101376

3. Phosphomannomutase, EC 5.4.2.8
   D-Mannose 1-phosphate ⇌ D-Mannose 6-phosphate  (cytosol)
   Genes: P160_RS0103905
   Rhea 11143; KEGG R01818; MetaNetX MNXR101729

4. Mannose-6-Phosphate Isomerase, EC 5.3.1.8
   D-Mannose 6-phosphate ⇌ D-Fructose 6-phosphate  (cytosol)
   Genes: P160_RS0112135
   KEGG R01819; MetaNetX MNXR101382